MapMan bin: Nucleotide metabolism > deoxynucleotides > catabolism > dCMP deaminase
Species: Cucumis sativus L.
Database: MapMan bin assignment (PLAZA 5.0)
Identifier: 6.3.3.1
Parent bin: Nucleotide metabolism > deoxynucleotides > catabolism

Genes assigned to this bin (1):
- CsaV3_1G009660
